Protein processing in endoplasmic reticulum - Aureibacter tunicatorum
KEGG pathway atk04141
Organism: Aureibacter tunicatorum (Prokaryotes > Bacteria > Bacteroidota > Aureibacter)
Projected from a reference pathway through KEGG orthologs, so not all of it need apply to this organism.
Class: Genetic Information Processing > Folding, sorting and degradation

Genes
* AUTU_15020: hypothetical protein [K01230; EC 3.2.1.113]
* htpG (AUTU_35060): chaperone protein HtpG [K04079]
* AUTU_04500: heat-shock protein [K13993]
